Pathway: Oxidative phosphorylation - Asterias amurensis (Northern Pacific seastar)
KEGG pathway aamu00190
Organism: Asterias amurensis (Northern Pacific seastar) (Eukaryotes > Animals > other Deuterostomes > Echinoderms)
Genes are placed on KEGG's reference pathway by orthology. The organism may not use every step.
Only part of this genome's gene assignments is listed here.
Class: Metabolism > Energy metabolism

## Reactions
  Succinate + Quinone => Fumarate + Hydroquinone. Quinone + Succinate <=> Hydroquinone + Fumarate (R02164, EC 1.3.5.1). Catalysed by succinate dehydrogenase (ubiquinone) flavoprotein subunit: 139949844; succinate dehydrogenase (ubiquinone) iron-sulfur subunit: 139951109; succinate dehydrogenase (ubiquinone) cytochrome b560 subunit: 139951719; succinate dehydrogenase (ubiquinone) membrane anchor subunit: 139951318.
  Ubiquinone + NADH + H+ => Ubiquinol + NAD+. Ubiquinone + NADH + H+ + 4 H+ <=> Ubiquinol + NAD+ + 4 H+ (R11945, EC 7.1.1.2). Catalysed by NADH-ubiquinone oxidoreductase chain 1: ND1 (3239014); NADH-ubiquinone oxidoreductase chain 3: ND3 (3239017); NADH-ubiquinone oxidoreductase chain 4: ND4 (3239013); NADH-ubiquinone oxidoreductase chain 4L: ND4L (3239018); NADH-ubiquinone oxidoreductase chain 5: ND5 (3239019); NADH-ubiquinone oxidoreductase chain 6: ND6 (3239008); NADH dehydrogenase (ubiquinone) Fe-S protein 1: 139948725; NADH dehydrogenase (ubiquinone) Fe-S protein 2: 139951419; NADH dehydrogenase (ubiquinone) Fe-S protein 3: 139934550; NADH dehydrogenase (ubiquinone) Fe-S protein 7: 139942153; NADH dehydrogenase (ubiquinone) Fe-S protein 8: 139938040; NADH dehydrogenase (ubiquinone) flavoprotein 1: 139949874; NADH dehydrogenase (ubiquinone) flavoprotein 2: 139935306.
  Ubiquinone + Succinate <=> Ubiquinol + Fumarate (R13223, EC 1.3.5.1). Catalysed by succinate dehydrogenase (ubiquinone) flavoprotein subunit: 139949844; succinate dehydrogenase (ubiquinone) iron-sulfur subunit: 139951109.

## Other genes on the map
  139934565: ubiquinol-cytochrome c reductase iron-sulfur subunit [K00411; EC 7.1.1.8]
  CYTB (3239012): ubiquinol-cytochrome c reductase cytochrome b subunit [K00412]
  139934830: ubiquinol-cytochrome c reductase cytochrome c1 subunit [K00413]
  139944371: ubiquinol-cytochrome c reductase core subunit 2 [K00415]
  139946364: ubiquinol-cytochrome c reductase subunit 6 [K00416]
  139936003: ubiquinol-cytochrome c reductase subunit 8 [K00418]
  139953170: inorganic pyrophosphatase [K01507; EC 3.6.1.1]
  ATP6 (3239009): F-type H+-transporting ATPase subunit a [K02126]
  139939298: F-type H+-transporting ATPase subunit b [K02127]
  139937625: F-type H+-transporting ATPase subunit c [K02128]
  139943837: F-type H+-transporting ATPase subunit f [K02130]
  139941483: F-type H+-transporting ATPase subunit alpha [K02132]
  139948991: F-type H+-transporting ATPase subunit beta [K02133; EC 7.1.2.2]
  139946362: F-type H+-transporting ATPase subunit delta [K02134]
  139951284: F-type H+-transporting ATPase subunit gamma [K02136]
  139947457: F-type H+-transporting ATPase subunit O [K02137]
  139943796: F-type H+-transporting ATPase subunit d [K02138]
  139951375: F-type H+-transporting ATPase subunit g [K02140]
  139949669: V-type H+-transporting ATPase subunit H [K02144]
  139951865: V-type H+-transporting ATPase subunit A [K02145; EC 7.1.2.2]
  139935133: V-type H+-transporting ATPase subunit d [K02146]
  139940951: V-type H+-transporting ATPase subunit B [K02147]
  139943138: V-type H+-transporting ATPase subunit C [K02148]
  139938963: V-type H+-transporting ATPase subunit D [K02149]
  139939940: V-type H+-transporting ATPase subunit E [K02150]
  139937278: V-type H+-transporting ATPase subunit F [K02151]
  139948245: V-type H+-transporting ATPase subunit G [K02152]
  139940564: V-type H+-transporting ATPase subunit e [K02153]
  139936109: V-type H+-transporting ATPase 16kDa proteolipid subunit [K02155]
  COX1 (3239007): cytochrome c oxidase subunit 1 [K02256; EC 7.1.1.9]
  139944426: heme o synthase [K02257; EC 2.5.1.141]
  139943760: cytochrome c oxidase assembly protein subunit 11 [K02258]
  139940894: heme a synthase [K02259; EC 1.17.99.9]
  139947023: cytochrome c oxidase assembly protein subunit 17 [K02260]
  COX3 (3239016): cytochrome c oxidase subunit 3 [K02262]
  139935404: cytochrome c oxidase subunit 4 [K02263]
  139942345: cytochrome c oxidase subunit 5a [K02264]
  139952284: cytochrome c oxidase subunit 5b [K02265]
  139937780: cytochrome c oxidase subunit 6a [K02266]
  139944502: cytochrome c oxidase subunit 6b [K02267]
  139952432: cytochrome c oxidase subunit 6c [K02268]
  139936983: cytochrome c oxidase subunit 7c [K02272]
  139946179: V-type H+-transporting ATPase 21kDa proteolipid subunit [K03661]
  139952196: V-type H+-transporting ATPase S1 subunit [K03662]
  139938765: NADH:quinone reductase (non-electrogenic) [K03885; EC 1.6.5.9]
  139941532: NADH dehydrogenase (ubiquinone) Fe-S protein 4 [K03937]
  139952321: NADH dehydrogenase (ubiquinone) Fe-S protein 5 [K03938]
  139934734: NADH dehydrogenase (ubiquinone) Fe-S protein 6 [K03939]
  139944962: NADH dehydrogenase (ubiquinone) 1 alpha subcomplex subunit 1 [K03945]
  139936611: NADH dehydrogenase (ubiquinone) 1 alpha subcomplex subunit 2 [K03946]
  139944602: NADH dehydrogenase (ubiquinone) 1 alpha subcomplex subunit 3 [K03947]
  139937764: NADH dehydrogenase (ubiquinone) 1 alpha subcomplex subunit 4 [K03948]
  139954466: NADH dehydrogenase (ubiquinone) 1 alpha subcomplex subunit 5 [K03949]
  139943870: NADH dehydrogenase (ubiquinone) 1 alpha subcomplex subunit 6 [K03950]
  139946413: NADH dehydrogenase (ubiquinone) 1 alpha subcomplex subunit 7 [K03951]
  139936945: NADH dehydrogenase (ubiquinone) 1 alpha subcomplex subunit 8 [K03952]
  139953871: NADH dehydrogenase (ubiquinone) 1 alpha subcomplex subunit 9 [K03953]
  139949109: NADH dehydrogenase (ubiquinone) 1 alpha subcomplex subunit 10 [K03954]
  139944451: NADH dehydrogenase (ubiquinone) 1 alpha/beta subcomplex 1, acyl-carrier protein [K03955]
  139946356: NADH dehydrogenase (ubiquinone) 1 alpha subcomplex subunit 11 [K03956]
  139939815: NADH dehydrogenase (ubiquinone) 1 beta subcomplex subunit 2 [K03958]
  139939303: NADH dehydrogenase (ubiquinone) 1 beta subcomplex subunit 3 [K03959]
  139947530: NADH dehydrogenase (ubiquinone) 1 beta subcomplex subunit 4 [K03960]
  139950331: NADH dehydrogenase (ubiquinone) 1 beta subcomplex subunit 5 [K03961]
  139945790: NADH dehydrogenase (ubiquinone) 1 beta subcomplex subunit 6 [K03962]
  139945719: NADH dehydrogenase (ubiquinone) 1 beta subcomplex subunit 7 [K03963]
  139940009: NADH dehydrogenase (ubiquinone) 1 beta subcomplex subunit 8 [K03964]
  139934500: NADH dehydrogenase (ubiquinone) 1 beta subcomplex subunit 9 [K03965]
  139944490: NADH dehydrogenase (ubiquinone) 1 beta subcomplex subunit 10 [K03966]
  139935971: NADH dehydrogenase (ubiquinone) 1 subunit C2 [K03968]
  139949010: cytochrome c [K08738]
  139950751: NADH dehydrogenase (ubiquinone) 1 beta subcomplex subunit 11 [K11351]
  139951017: NADH dehydrogenase (ubiquinone) 1 alpha subcomplex subunit 12 [K11352]
  139941713: NADH dehydrogenase (ubiquinone) 1 alpha subcomplex subunit 13 [K11353]

## Modules complete in this genome
  NADH dehydrogenase (ubiquinone) Fe-S protein/flavoprotein complex, mitochondria (M00143)
  NADH dehydrogenase (ubiquinone) 1 alpha subcomplex (M00146)
  Succinate dehydrogenase (ubiquinone) (M00148)
  Cytochrome bc1 complex respiratory unit (M00151)
  V-type ATPase, eukaryotes (M00160)
